# Ubiquinone and other terpenoid-quinone biosynthesis - Roseateles sp. DAIF2
KEGG pathway kia00130
Organism: Roseateles sp. DAIF2 (Prokaryotes > Bacteria > Betaproteobacteria > Roseateles)
Derived from the reference map by orthology, which does not show that the pathway is active here.
Class: Metabolism > Metabolism of cofactors and vitamins

## Ubiquinone biosynthesis, O2-independent, prokaryotes, chorismate (+ polyprenyl-PP) => ubiquinol (module M00989, complete in this genome)
Step 1: Chorismate <=> 4-Hydroxybenzoate. 4-Hydroxybenzoate + Pyruvate <=> Chorismate (R01302, EC 4.1.3.40). Catalysed by chorismate lyase: G8A07_00895.
Step 2: 4-Hydroxybenzoate + all-trans-Polyprenyl diphosphate => 4-Hydroxy-3-polyprenylbenzoate. all-trans-Polyprenyl diphosphate + 4-Hydroxybenzoate <=> 4-Hydroxy-3-polyprenylbenzoate + Diphosphate (R05000, EC 2.5.1.39). Catalysed by 4-hydroxybenzoate polyprenyltransferase: ubiA (G8A07_00935).
Step 3: 4-Hydroxy-3-polyprenylbenzoate => 2-Polyprenylphenol. 2-Polyprenylphenol + CO2 <=> 4-Hydroxy-3-polyprenylbenzoate (R04985, EC 4.1.1.98). Catalysed by 4-hydroxy-3-polyprenylbenzoate decarboxylase: ubiD (G8A07_13610); flavin prenyltransferase: G8A07_06260.
Step 4: 2-Polyprenylphenol => 2-Polyprenyl-6-hydroxyphenol. 2-Polyprenylphenol + Prephenate + Acceptor <=> 2-Polyprenyl-6-hydroxyphenol + Phenylpyruvate + CO2 + Reduced acceptor (R13439, EC 1.97.1.15). Catalysed by 2-(all-trans-polyprenyl)phenol 6-hydroxylase (prephenate) UbiU: G8A07_14500; 2-(all-trans-polyprenyl)phenol 6-hydroxylase (prephenate) UbiV: G8A07_14505.
Step 5: 2-Polyprenyl-6-hydroxyphenol => 2-Polyprenyl-6-methoxyphenol. 2-Polyprenyl-6-hydroxyphenol + S-Adenosyl-L-methionine <=> 2-Polyprenyl-6-methoxyphenol + S-Adenosyl-L-homocysteine (R08769, EC 2.1.1.222). Catalysed by 2-polyprenyl-6-hydroxyphenyl methylase / 3-demethylubiquinone-9 3-methyltransferase: ubiG (G8A07_12575).
Step 6: 2-Polyprenyl-6-methoxyphenol => 2-Methoxy-6-all-trans-polyprenyl-1,4-benzoquinol. 2-Polyprenyl-6-methoxyphenol + Prephenate + Acceptor <=> 2-Methoxy-6-all-trans-polyprenyl-1,4-benzoquinol + Phenylpyruvate + CO2 + Reduced acceptor (R13440, EC 1.97.1.15). Catalysed by 2-(all-trans-polyprenyl)phenol 6-hydroxylase (prephenate) UbiU: G8A07_14500; 2-(all-trans-polyprenyl)phenol 6-hydroxylase (prephenate) UbiV: G8A07_14505.
Step 7: 2-Methoxy-6-all-trans-polyprenyl-1,4-benzoquinol => 5-Methoxy-2-methyl-3-(all-trans-polyprenyl)benzene-1,4-diol. S-Adenosyl-L-methionine + 2-Methoxy-6-all-trans-polyprenyl-1,4-benzoquinol <=> S-Adenosyl-L-homocysteine + 5-Methoxy-2-methyl-3-(all-trans-polyprenyl)benzene-1,4-diol (R09737, EC 2.1.1.201). Catalysed by demethylmenaquinone methyltransferase / 2-methoxy-6-polyprenyl-1,4-benzoquinol methylase: ubiE (G8A07_20780).
Step 8: 5-Methoxy-2-methyl-3-(all-trans-polyprenyl)benzene-1,4-diol => 3-Demethylubiquinol. 5-Methoxy-2-methyl-3-(all-trans-polyprenyl)benzene-1,4-diol + Prephenate + Acceptor <=> 3-Demethylubiquinol + Phenylpyruvate + CO2 + Reduced acceptor (R13441, EC 1.97.1.15). Catalysed by 2-(all-trans-polyprenyl)phenol 6-hydroxylase (prephenate) UbiU: G8A07_14500; 2-(all-trans-polyprenyl)phenol 6-hydroxylase (prephenate) UbiV: G8A07_14505.
Step 9: 3-Demethylubiquinol => Ubiquinol. S-Adenosyl-L-methionine + 3-Demethylubiquinol <=> S-Adenosyl-L-homocysteine + Ubiquinol (R12657, EC 2.1.1.64). Catalysed by 2-polyprenyl-6-hydroxyphenyl methylase / 3-demethylubiquinone-9 3-methyltransferase: ubiG.

## Ubiquinone biosynthesis, prokaryotes, chorismate (+ polyprenyl-PP) => ubiquinol (module M00117, partly present)
Step 1: Chorismate <=> 4-Hydroxybenzoate. Reaction R01302 (G8A07_00895), as in step 1 of module M00989.
Step 2: 4-Hydroxybenzoate + all-trans-Polyprenyl diphosphate => 4-Hydroxy-3-polyprenylbenzoate. Reaction R05000 (ubiA), as in step 2 of module M00989.
Step 3: 4-Hydroxy-3-polyprenylbenzoate => 2-Polyprenylphenol. Reaction R04985 (ubiD, G8A07_06260), as in step 3 of module M00989.
Step 4: 2-Polyprenylphenol => 2-Polyprenyl-6-hydroxyphenol. Reaction R08768. No gene is listed for this step.
Step 5: 2-Polyprenyl-6-hydroxyphenol => 2-Polyprenyl-6-methoxyphenol. Reaction R08769 (ubiG), as in step 5 of module M00989.
Step 6: 2-Polyprenyl-6-methoxyphenol => 2-Methoxy-6-all-trans-polyprenyl-1,4-benzoquinol. 2-Polyprenyl-6-methoxyphenol + Oxygen <=> 2-Methoxy-6-all-trans-polyprenyl-1,4-benzoquinol + H2O (R12658, EC 1.14.13.-). Catalysed by 2-octaprenyl-6-methoxyphenol hydroxylase: G8A07_25460.
Step 7: 2-Methoxy-6-all-trans-polyprenyl-1,4-benzoquinol => 5-Methoxy-2-methyl-3-(all-trans-polyprenyl)benzene-1,4-diol. Reaction R09737 (ubiE), as in step 7 of module M00989.
Step 8: 5-Methoxy-2-methyl-3-(all-trans-polyprenyl)benzene-1,4-diol => 3-Demethylubiquinol. 5-Methoxy-2-methyl-3-(all-trans-polyprenyl)benzene-1,4-diol + Reduced acceptor + Oxygen <=> 3-Demethylubiquinol + Acceptor + H2O (R12067, EC 1.14.99.60). Catalysed by 3-demethoxyubiquinol 3-hydroxylase: coq7 (G8A07_05970).
Step 9: 3-Demethylubiquinol => Ubiquinol. Reaction R12657 (ubiG), as in step 9 of module M00989.

## Further reactions
  Demethylmenaquinol => Menaquinol. Demethylmenaquinol + S-Adenosyl-L-methionine <=> Menaquinol + S-Adenosyl-L-homocysteine (R09736, EC 2.1.1.163). Catalysed by demethylmenaquinone methyltransferase / 2-methoxy-6-polyprenyl-1,4-benzoquinol methylase: ubiE.
  Phylloquinone => Phylloquinol. Phylloquinone + NADH + H+ <=> Phylloquinol + NAD+ (R03816, EC 1.6.5.2). Catalysed by NAD(P)H dehydrogenase (quinone): G8A07_10215; NAD(P)H dehydrogenase (quinone): wrbA (G8A07_07885), G8A07_14445.
  Links 2-Polyprenyl-3-methyl-6-methoxy-1,4-benzoquinone and 2-Polyprenyl-3-methyl-5-hydroxy-6-methoxy-1,4-benzoquinone. 2-Polyprenyl-3-methyl-6-methoxy-1,4-benzoquinone + Reduced acceptor + Oxygen <=> 2-Polyprenyl-3-methyl-5-hydroxy-6-methoxy-1,4-benzoquinone + Acceptor + H2O (R08775, EC 1.14.13.-). Catalysed by 3-demethoxyubiquinol 3-hydroxylase: coq7.
  Menaquinone => Menaquinol. Menaquinone + H+ + NADH <=> Menaquinol + NAD+ (R02964, EC 1.6.5.2). Catalysed by NAD(P)H dehydrogenase (quinone): G8A07_10215; NAD(P)H dehydrogenase (quinone): wrbA, G8A07_14445.
  3-(4-Hydroxyphenyl)pyruvate => Homogentisate. 3-(4-Hydroxyphenyl)pyruvate + Oxygen <=> Homogentisate + CO2 (R02521, EC 1.13.11.27). Catalysed by 4-hydroxyphenylpyruvate dioxygenase: hppD (G8A07_24620).
  4-Hydroxybenzoyl-CoA => 4-Hydroxybenzoate. 4-Hydroxybenzoyl-CoA + H2O <=> 4-Hydroxybenzoate + CoA (R01301, EC 3.1.2.23). Catalysed by 4-hydroxybenzoyl-CoA thioesterase: G8A07_17935.
  2-Polyprenyl-6-methoxyphenol + Oxygen <=> 2-Polyprenyl-6-methoxy-1,4-benzoquinone + H2O (R08773, EC 1.14.13.-). Catalysed by 2-octaprenyl-6-methoxyphenol hydroxylase: G8A07_25460.
  2-Polyprenyl-6-methoxy-1,4-benzoquinone + S-Adenosyl-L-methionine <=> 2-Polyprenyl-3-methyl-6-methoxy-1,4-benzoquinone + S-Adenosyl-L-homocysteine (R08774). Catalysed by demethylmenaquinone methyltransferase / 2-methoxy-6-polyprenyl-1,4-benzoquinol methylase: ubiE.

## Modules complete in this genome
  Ubiquinone biosynthesis, O2-independent, prokaryotes, chorismate (+ polyprenyl-PP) => ubiquinol (M00989)
